# SPO11
Organism: Homo sapiens
Evidence: text mining, prediction, high-throughput screens or automatic expansion of pathway diagrams; not curated as such by hand
Identifier: Q9Y5K1
Protein name: Meiotic recombination protein SPO11

Text-mined or predicted regulation:
Transcription factors without a cited paper, each regulates transcription of SPO11: CTCF, ESR1, FOXA1, GATA3, TFAP2C [PAZAR, DoRothEA confidence D]; E2F4 [RegNetwork, TRED, DoRothEA confidence D]

Intercellular roles and location: intracellular